Folate polyglutamylation I

Organism: Zea mays
Source: Plant Reactome R-ZMA-1119617; GO: tetrahydrofolylpolyglutamate biosynthetic process (GO:0046901)

Inferred computationally, by protein orthology, from the curated rice pathway; names of forms and residue numbers follow that pathway's proteins.

Part of: Cofactor biosyntheses

Steps, following the curated links (steps without a link are placed after those that make their inputs):

Step 1: Formate--tetrahydrofolate ligase
Inputs: THF + ATP + HCOOH
Outputs: ADP + Pi + 10-formyl-THF
Compartment: cytosol
Catalysed by: LOC541944, formate-tetrahydrofolate ligase activity (EC 6.3.4.3)
Where:
  THF = (6S)-5,6,7,8-tetrahydrofolate(2-)
  HCOOH = formate
  10-formyl-THF = 10-formyltetrahydrofolate(2-)
Leads to: step 2

Step 2: an N10-formyl-tetrahydrofolate+L-glutamate+ATP->an N10-formyl-tetrahydrofolate+ADP+phosphate
Inputs: an N10-formyl-tetrahydrofolate + L-Glu + ATP
Outputs: an N10-formyl-tetrahydrofolate + ADP + Pi
Compartment: cytosol
Catalysed by: tetrahydrofolate synthase, tetrahydrofolylpolyglutamate synthase activity (EC 6.3.2.17)
Where:
  L-Glu = L-glutamate(1-)
  tetrahydrofolate synthase = any of LOC100285702, LOC100194131, MURE

Step 3: folylpolyglutamate synthetase
Inputs: ATP + a tetrahydrofolate polyglutamate + L-Glu
Outputs: ADP + Pi + a tetrahydrofolate polyglutamate
Compartment: cytosol
Catalysed by: tetrahydrofolate synthase, tetrahydrofolylpolyglutamate synthase activity (EC 6.3.2.17)
Follows, from another pathway: dihydrofolate reductase (in Tetrahydrofolate biosynthesis I)

Step 4: a 5,10-methylene-tetrahydrofolate+L-glutamate+ATP->a 5,10-methylene-tetrahydrofolate+phosphate+ADP
Inputs: 5,10-methylenetetrahydrofolate(2-) + L-Glu + ATP
Outputs: 5,10-methylenetetrahydrofolate(2-) + Pi + ADP
Compartment: cytosol
Catalysed by: tetrahydrofolate synthase, tetrahydrofolylpolyglutamate synthase activity (EC 6.3.2.17)
Where:
  5,10-methylenetetrahydrofolate(2-) = (6R)-5,10-methylenetetrahydrofolate(2-)

Members (4): LOC100194131, LOC100285702, LOC541944, MURE